Urea degradation in Sphingobacterium athyrii

Class: Nitrogen metabolism. Proteins placed by automatic annotation (unreviewed entries).

Sub-pathway: CO(2) and NH(3) from urea (urease route)
Step 1 of 1: urease (EC 3.5.1.5). Genes: ureB (DCO56_24305, A0A363NMK8), ureC (DCO56_24300, A0A363NMQ0), ureA (DCO56_24310, A0A363NMV7), ureB (DCO56_03755, A0A363NZ50), ureA (DCO56_03760, A0A363NZ55), ureC (DCO56_03750, A0A363NZG3)
  urea + 2 H2O + H(+) = hydrogencarbonate + 2 NH4(+) [RHEA:20557]
